EMBL GEMs Pseudorhodobacter aquimaris KCTC 23043: Lipids
Organism: Pseudorhodobacter aquimaris KCTC 23043
6 reactions and 4 genes.
The model file names no subsystems; reactions are grouped by the subsystem or pathway that their identifiers have in BiGG, VMH, KEGG or MetaCyc, so a group may be only a fragment of its pathway.

1. Acetyl CoA C acyltransferase  decanoyl CoA, EC 2.3.1.16
   Acetyl-CoA + Decanoyl CoA ⇌ 3-Oxododecanoyl-CoA + CoA  (cytosol)

2. Acetyl CoA C acyltransferase  dodecanoyl CoA
   Acetyl-CoA + Dodecanoyl CoA n C120CoA ⇌ 3-Oxotetradecanoyl-CoA + CoA  (cytosol)

3. Acyl CoA dehydrogenase  2 methylbutnoyl CoA, EC 1.3.99.2
   O2 + 2 2-Methylbutanoyl-CoA → 2 H2O + 2 Trans-2-Methylbut-2-enoyl-CoA  (cytosol)
   Genes: WP_050525777.1

4. Acyl CoA dehydrogenase  decanoyl CoA, EC 1.1.1, 1.3.99.3
   NAD+ + Decanoyl CoA ⇌ Trans-Dec-2-enoyl-CoA + H+ + NADH  (cytosol)
   Genes: WP_050527724.1

5. Acyl CoA dehydrogenase  dodecanoyl CoA
   NAD+ + Dodecanoyl CoA n C120CoA ⇌ H+ + NADH + Trans Dodec 2 enoyl CoA  (cytosol)
   Genes: WP_050527724.1

6. B-ketoacyl synthetase (n-C14:0), EC 2.3.1.41
   Acetyl-CoA + 17 H+ + 6 Malonyl-CoA + 12 NADPH → 6 CO2 + 7 CoA + 5 H2O + 12 NADP+ + Tetradecanoate (n-C14:0)  (cytosol)
   Genes: WP_050527278.1 and WP_050528287.1

Genes: WP_050525777.1, WP_050527724.1, WP_050527278.1, WP_050528287.1